Phosphatidylcholine biosynthesis in Cercocebus atys

Class: Phospholipid metabolism. Proteins placed by automatic annotation (unreviewed entries).

Sub-pathway: phosphatidylcholine from phosphocholine
Step 1 of 2: choline-phosphate cytidylyltransferase (EC 2.7.7.15). Genes: ENSCATG00000015494.1 (A0A2K5KUP0), ENSCATG00000043705.1 (A0A2K5NXA8)
  phosphocholine + CTP + H(+) = CDP-choline + diphosphate [RHEA:18997]

Not placed at a step:
Member: phosphatidylethanolamine N-methyltransferase (EC 2.1.1.17); phosphatidyl-N-methylethanolamine N-methyltransferase (EC 2.1.1.71). Genes: PEMT (A0A2K5MNU3)
  a 1,2-diacyl-sn-glycero-3-phosphoethanolamine + S-adenosyl-L-methionine = a 1,2-diacyl-sn-glycero-3-phospho-N-methylethanolamine + S-adenosyl-L-homocysteine + H(+) [RHEA:11164]
  a 1,2-diacyl-sn-glycero-3-phospho-N-methylethanolamine + S-adenosyl-L-methionine = a 1,2-diacyl-sn-glycero-3-phospho-N,N-dimethylethanolamine + S-adenosyl-L-homocysteine + H(+) [RHEA:32735]
  a 1,2-diacyl-sn-glycero-3-phospho-N,N-dimethylethanolamine + S-adenosyl-L-methionine = a 1,2-diacyl-sn-glycero-3-phosphocholine + S-adenosyl-L-homocysteine + H(+) [RHEA:32739]
  1,2-di-(9Z-octadecenoyl)-sn-glycero-3-phosphoethanolamine + S-adenosyl-L-methionine = 1,2-di-(9Z-octadecenoyl)-sn-glycero-3-phospho-N-methylethanolamine + S-adenosyl-L-homocysteine + H(+) [RHEA:70619]
  1,2-di-(9Z-octadecenoyl)-sn-glycero-3-phospho-N,N-dimethylethanolamine + S-adenosyl-L-methionine = 1,2-di-(9Z-octadecenoyl)-sn-glycero-3-phosphocholine + S-adenosyl-L-homocysteine + H(+) [RHEA:70623]
  1,2-di-(9Z,12Z,15Z-octadecatrienoyl)-sn-glycero-3-phospho-N-methylethanolamine + S-adenosyl-L-methionine = 1,2-di-(9Z,12Z,15Z-octadecatrienoyl)-sn-glycero-3-phospho-N,N-dimethylethanolamine + S-adenosyl-L-homocysteine + H(+) [RHEA:70755]
  1,2-di-(9Z,12Z,15Z-octadecatrienoyl)-sn-glycero-3-phospho-N,N-dimethylethanolamine + S-adenosyl-L-methionine = 1,2-di-(9Z,12Z,15Z-octadecatrienoyl)-sn-glycero-3-phosphocholine + S-adenosyl-L-homocysteine + H(+) [RHEA:70759]
  1,2-di-(9Z,12Z,15Z-octadecatrienoyl)-sn-glycero-3-phosphoethanolamine + S-adenosyl-L-methionine = 1,2-di-(9Z,12Z,15Z-octadecatrienoyl)-sn-glycero-3-phospho-N-methylethanolamine + S-adenosyl-L-homocysteine + H(+) [RHEA:70751]
  1,2-di-(9Z,12Z-octadecadienoyl)-sn-glycero-3-phospho-N,N-dimethylethanolamine + S-adenosyl-L-methionine = 1,2-di-(9Z,12Z-octadecadienoyl)-sn-glycero-3-phosphocholine + S-adenosyl-L-homocysteine + H(+) [RHEA:70747]
  1,2-di-(9Z,12Z-octadecadienoyl)-sn-glycero-3-phospho-N-methylethanolamine + S-adenosyl-L-methionine = 1,2-di-(9Z,12Z-octadecadienoyl)-sn-glycero-3-phospho-N,N-dimethylethanolamine + S-adenosyl-L-homocysteine + H(+) [RHEA:70743]
  1,2-di-(9Z,12Z-octadecadienoyl)-sn-glycero-3-phosphoethanolamine + S-adenosyl-L-methionine = 1,2-di-(9Z,12Z-octadecadienoyl)-sn-glycero-3-phospho-N-methylethanolamine + S-adenosyl-L-homocysteine + H(+) [RHEA:70739]
  1-hexadecanoyl-2-(4Z,7Z,10Z,13Z,16Z,19Z-docosahexaenoyl)-sn-glycero-3-phospho-N-methylethanolamine + S-adenosyl-L-methionine = 1-hexadecanoyl-2-(4Z,7Z,10Z,13Z,16Z,19Z-docosahexaenoyl)-sn-glycero-3-phospho-N,N-dimethylethanolamine + S-adenosyl-L-homocysteine + H(+) [RHEA:70767]
  1-hexadecanoyl-2-(4Z,7Z,10Z,13Z,16Z,19Z-docosahexaenoyl)-sn-glycero-3-phospho-N,N-dimethylethanolamine + S-adenosyl-L-methionine = 1-hexadecanoyl-2-(4Z,7Z,10Z,13Z,16Z,19Z-docosahexaenoyl)-sn-glycero-3-phosphocholine + S-adenosyl-L-homocysteine + H(+) [RHEA:70771]
  1,2-di-(9Z-octadecenoyl)-sn-glycero-3-phospho-N-methylethanolamine + S-adenosyl-L-methionine = 1,2-di-(9Z-octadecenoyl)-sn-glycero-3-phospho-N,N-dimethylethanolamine + S-adenosyl-L-homocysteine + H(+) [RHEA:46112]
  1-hexadecanoyl-2-(4Z,7Z,10Z,13Z,16Z,19Z-docosahexaenoyl)-sn-glycero-3-phosphoethanolamine + S-adenosyl-L-methionine = 1-hexadecanoyl-2-(4Z,7Z,10Z,13Z,16Z,19Z-docosahexaenoyl)-sn-glycero-3-phospho-N-methylethanolamine + S-adenosyl-L-homocysteine + H(+) [RHEA:70763]
Member: phosphatidylethanolamine N-methyltransferase (EC 2.1.1.17); phosphatidyl-N-methylethanolamine N-methyltransferase (EC 2.1.1.71). Genes: PEMT (A0A2K5MNG1)
  a 1,2-diacyl-sn-glycero-3-phosphoethanolamine + S-adenosyl-L-methionine = a 1,2-diacyl-sn-glycero-3-phospho-N-methylethanolamine + S-adenosyl-L-homocysteine + H(+) [RHEA:11164]
  a 1,2-diacyl-sn-glycero-3-phospho-N-methylethanolamine + S-adenosyl-L-methionine = a 1,2-diacyl-sn-glycero-3-phospho-N,N-dimethylethanolamine + S-adenosyl-L-homocysteine + H(+) [RHEA:32735]
  a 1,2-diacyl-sn-glycero-3-phospho-N,N-dimethylethanolamine + S-adenosyl-L-methionine = a 1,2-diacyl-sn-glycero-3-phosphocholine + S-adenosyl-L-homocysteine + H(+) [RHEA:32739]
  1,2-di-(9Z,12Z-octadecadienoyl)-sn-glycero-3-phosphoethanolamine + S-adenosyl-L-methionine = 1,2-di-(9Z,12Z-octadecadienoyl)-sn-glycero-3-phospho-N-methylethanolamine + S-adenosyl-L-homocysteine + H(+) [RHEA:70739]
  1-hexadecanoyl-2-(4Z,7Z,10Z,13Z,16Z,19Z-docosahexaenoyl)-sn-glycero-3-phospho-N-methylethanolamine + S-adenosyl-L-methionine = 1-hexadecanoyl-2-(4Z,7Z,10Z,13Z,16Z,19Z-docosahexaenoyl)-sn-glycero-3-phospho-N,N-dimethylethanolamine + S-adenosyl-L-homocysteine + H(+) [RHEA:70767]
  1,2-di-(9Z,12Z,15Z-octadecatrienoyl)-sn-glycero-3-phosphoethanolamine + S-adenosyl-L-methionine = 1,2-di-(9Z,12Z,15Z-octadecatrienoyl)-sn-glycero-3-phospho-N-methylethanolamine + S-adenosyl-L-homocysteine + H(+) [RHEA:70751]
  1,2-di-(9Z-octadecenoyl)-sn-glycero-3-phospho-N,N-dimethylethanolamine + S-adenosyl-L-methionine = 1,2-di-(9Z-octadecenoyl)-sn-glycero-3-phosphocholine + S-adenosyl-L-homocysteine + H(+) [RHEA:70623]
  1-hexadecanoyl-2-(4Z,7Z,10Z,13Z,16Z,19Z-docosahexaenoyl)-sn-glycero-3-phospho-N,N-dimethylethanolamine + S-adenosyl-L-methionine = 1-hexadecanoyl-2-(4Z,7Z,10Z,13Z,16Z,19Z-docosahexaenoyl)-sn-glycero-3-phosphocholine + S-adenosyl-L-homocysteine + H(+) [RHEA:70771]
  1,2-di-(9Z,12Z-octadecadienoyl)-sn-glycero-3-phospho-N,N-dimethylethanolamine + S-adenosyl-L-methionine = 1,2-di-(9Z,12Z-octadecadienoyl)-sn-glycero-3-phosphocholine + S-adenosyl-L-homocysteine + H(+) [RHEA:70747]
  1,2-di-(9Z-octadecenoyl)-sn-glycero-3-phospho-N-methylethanolamine + S-adenosyl-L-methionine = 1,2-di-(9Z-octadecenoyl)-sn-glycero-3-phospho-N,N-dimethylethanolamine + S-adenosyl-L-homocysteine + H(+) [RHEA:46112]
  1,2-di-(9Z,12Z-octadecadienoyl)-sn-glycero-3-phospho-N-methylethanolamine + S-adenosyl-L-methionine = 1,2-di-(9Z,12Z-octadecadienoyl)-sn-glycero-3-phospho-N,N-dimethylethanolamine + S-adenosyl-L-homocysteine + H(+) [RHEA:70743]
  1,2-di-(9Z,12Z,15Z-octadecatrienoyl)-sn-glycero-3-phospho-N,N-dimethylethanolamine + S-adenosyl-L-methionine = 1,2-di-(9Z,12Z,15Z-octadecatrienoyl)-sn-glycero-3-phosphocholine + S-adenosyl-L-homocysteine + H(+) [RHEA:70759]
  1,2-di-(9Z-octadecenoyl)-sn-glycero-3-phosphoethanolamine + S-adenosyl-L-methionine = 1,2-di-(9Z-octadecenoyl)-sn-glycero-3-phospho-N-methylethanolamine + S-adenosyl-L-homocysteine + H(+) [RHEA:70619]
  1-hexadecanoyl-2-(4Z,7Z,10Z,13Z,16Z,19Z-docosahexaenoyl)-sn-glycero-3-phosphoethanolamine + S-adenosyl-L-methionine = 1-hexadecanoyl-2-(4Z,7Z,10Z,13Z,16Z,19Z-docosahexaenoyl)-sn-glycero-3-phospho-N-methylethanolamine + S-adenosyl-L-homocysteine + H(+) [RHEA:70763]
  1,2-di-(9Z,12Z,15Z-octadecatrienoyl)-sn-glycero-3-phospho-N-methylethanolamine + S-adenosyl-L-methionine = 1,2-di-(9Z,12Z,15Z-octadecatrienoyl)-sn-glycero-3-phospho-N,N-dimethylethanolamine + S-adenosyl-L-homocysteine + H(+) [RHEA:70755]
Member: phosphatidylethanolamine N-methyltransferase (EC 2.1.1.17); phosphatidyl-N-methylethanolamine N-methyltransferase (EC 2.1.1.71). Genes: PEMT (A0A2K5MNI4)
  a 1,2-diacyl-sn-glycero-3-phosphoethanolamine + S-adenosyl-L-methionine = a 1,2-diacyl-sn-glycero-3-phospho-N-methylethanolamine + S-adenosyl-L-homocysteine + H(+) [RHEA:11164]
  a 1,2-diacyl-sn-glycero-3-phospho-N-methylethanolamine + S-adenosyl-L-methionine = a 1,2-diacyl-sn-glycero-3-phospho-N,N-dimethylethanolamine + S-adenosyl-L-homocysteine + H(+) [RHEA:32735]
  a 1,2-diacyl-sn-glycero-3-phospho-N,N-dimethylethanolamine + S-adenosyl-L-methionine = a 1,2-diacyl-sn-glycero-3-phosphocholine + S-adenosyl-L-homocysteine + H(+) [RHEA:32739]
  1,2-di-(9Z,12Z,15Z-octadecatrienoyl)-sn-glycero-3-phosphoethanolamine + S-adenosyl-L-methionine = 1,2-di-(9Z,12Z,15Z-octadecatrienoyl)-sn-glycero-3-phospho-N-methylethanolamine + S-adenosyl-L-homocysteine + H(+) [RHEA:70751]
  1-hexadecanoyl-2-(4Z,7Z,10Z,13Z,16Z,19Z-docosahexaenoyl)-sn-glycero-3-phospho-N,N-dimethylethanolamine + S-adenosyl-L-methionine = 1-hexadecanoyl-2-(4Z,7Z,10Z,13Z,16Z,19Z-docosahexaenoyl)-sn-glycero-3-phosphocholine + S-adenosyl-L-homocysteine + H(+) [RHEA:70771]
  1,2-di-(9Z-octadecenoyl)-sn-glycero-3-phospho-N-methylethanolamine + S-adenosyl-L-methionine = 1,2-di-(9Z-octadecenoyl)-sn-glycero-3-phospho-N,N-dimethylethanolamine + S-adenosyl-L-homocysteine + H(+) [RHEA:46112]
  1,2-di-(9Z-octadecenoyl)-sn-glycero-3-phospho-N,N-dimethylethanolamine + S-adenosyl-L-methionine = 1,2-di-(9Z-octadecenoyl)-sn-glycero-3-phosphocholine + S-adenosyl-L-homocysteine + H(+) [RHEA:70623]
  1,2-di-(9Z,12Z-octadecadienoyl)-sn-glycero-3-phospho-N-methylethanolamine + S-adenosyl-L-methionine = 1,2-di-(9Z,12Z-octadecadienoyl)-sn-glycero-3-phospho-N,N-dimethylethanolamine + S-adenosyl-L-homocysteine + H(+) [RHEA:70743]
  1,2-di-(9Z,12Z-octadecadienoyl)-sn-glycero-3-phospho-N,N-dimethylethanolamine + S-adenosyl-L-methionine = 1,2-di-(9Z,12Z-octadecadienoyl)-sn-glycero-3-phosphocholine + S-adenosyl-L-homocysteine + H(+) [RHEA:70747]
  1,2-di-(9Z,12Z,15Z-octadecatrienoyl)-sn-glycero-3-phospho-N-methylethanolamine + S-adenosyl-L-methionine = 1,2-di-(9Z,12Z,15Z-octadecatrienoyl)-sn-glycero-3-phospho-N,N-dimethylethanolamine + S-adenosyl-L-homocysteine + H(+) [RHEA:70755]
  1,2-di-(9Z,12Z-octadecadienoyl)-sn-glycero-3-phosphoethanolamine + S-adenosyl-L-methionine = 1,2-di-(9Z,12Z-octadecadienoyl)-sn-glycero-3-phospho-N-methylethanolamine + S-adenosyl-L-homocysteine + H(+) [RHEA:70739]
  1-hexadecanoyl-2-(4Z,7Z,10Z,13Z,16Z,19Z-docosahexaenoyl)-sn-glycero-3-phospho-N-methylethanolamine + S-adenosyl-L-methionine = 1-hexadecanoyl-2-(4Z,7Z,10Z,13Z,16Z,19Z-docosahexaenoyl)-sn-glycero-3-phospho-N,N-dimethylethanolamine + S-adenosyl-L-homocysteine + H(+) [RHEA:70767]
  1,2-di-(9Z,12Z,15Z-octadecatrienoyl)-sn-glycero-3-phospho-N,N-dimethylethanolamine + S-adenosyl-L-methionine = 1,2-di-(9Z,12Z,15Z-octadecatrienoyl)-sn-glycero-3-phosphocholine + S-adenosyl-L-homocysteine + H(+) [RHEA:70759]
  1,2-di-(9Z-octadecenoyl)-sn-glycero-3-phosphoethanolamine + S-adenosyl-L-methionine = 1,2-di-(9Z-octadecenoyl)-sn-glycero-3-phospho-N-methylethanolamine + S-adenosyl-L-homocysteine + H(+) [RHEA:70619]
  1-hexadecanoyl-2-(4Z,7Z,10Z,13Z,16Z,19Z-docosahexaenoyl)-sn-glycero-3-phosphoethanolamine + S-adenosyl-L-methionine = 1-hexadecanoyl-2-(4Z,7Z,10Z,13Z,16Z,19Z-docosahexaenoyl)-sn-glycero-3-phospho-N-methylethanolamine + S-adenosyl-L-homocysteine + H(+) [RHEA:70763]
